Ovarian infertility
Equus caballus pathway, WikiPathways WP34
This pathway was inferred from Homo sapiens pathway WP34.gpml (WP34_r137488) with a 97.0% conversion rate.
Classified as: oocyte; infertility; granulosa cell; urogenital disease pathway

Ovarian bottleneck genes associated with infertility.
A valuable approach to the study of infertility is the comparison of mutations of individual human and mouse genes associated with infertility phenotypes. The individual gene pages in the OKdb (Ovarian Kaleidoscope Database: http://ovary.stanford.edu) contain information on associated fertility phenotypes sorted by ovarian and nonovarian defects and by subfertility or infertility. If one searches for null mutations (under mutation type) causing infertility (infertile - ovarian defect, under female fertility status) in mice (under species), 44 gene entries are found. The expression of these infertility genes in the oocyte and granulosa cells together with their cellular localization is presented in Ovarian Infertility gene map. The theca cell genes are not presented because most publications emphasize granulosa cell studies.

Proteins on this pathway have targeted assays available via the CPTAC Assay Portal

How the pathway is wired:
- AKT1 stimulates TSC2
- TSC2 binds TSC2:TSC1 complex
- TSC2:TSC1 complex stimulates MTOR
- MTOR stimulates S6K
- SMAD3 leads to (EGR1, ESR2, TBP, CEBPB, NRIP1, VDR, NR5A1, PGR, NCOR1)
- GDF9 leads to GDF9
- INHA leads to INHA
- FMR1 is converted to FMR1 (catalysed by MTOR)
- FMR1 is converted to FMR1 (catalysed by TSC2)

Also drawn, without a connecting line: (ZP3, ZP2); (LHCGR, FSHR, PRLR); (MLH1, MSH5, FIGLA, ATM, DMC1); (CDK4, CDKN1B, CCND2); SYNE2; BMPR1B; CYP19A1; RAD51; DAZL; GJA4; PTGER2; SMPD1; CREB1

Members (39): MLH1, ZP3, CDK4, LHCGR, EGR1, MSH5, CYP19A1, FSHR, GDF9, ESR2, TBP, FIGLA, DAZL, CEBPB, RAD51, SMPD1, BMPR1B, ATM, PRLR, CREB1, SMAD3, TSC2, GJA4, NRIP1, VDR, CDKN1B, SYNE2, MTOR, DMC1, INHA, CCND2, FMR1, ZP2, NR5A1, PGR, PTGER2, NCOR1, AKT1, TSC1

Diagram labels: Granulosa cell; Cytoplasm; Oocyte; Nucleus; Ooplasm
Literature for components:
- RAD51: PMID 34786213
- CREB1: PMID 32403258
- TSC2: PMID 34501340
- S6K: PMID 34501340
- MTOR: PMID 34501340
- FMR1: PMID 34501340
- AKT1: PMID 30992313
- TSC1: PMID 34501340
References:
- Lin PH et al. (2020) Combining Bioinformatics and Experiments to Identify CREB1 as a Key Regulator in Senescent Granulosa Cells DOI: 10.3390/diagnostics10050295. PMID 32403258
- Elzaiat M et al. (2019) High-throughput Exploration of the Network Dependent on AKT1 in Mouse Ovarian Granulosa Cells doi: 10.1074/mcp.RA119. PMID 30992313
- Rehnitz J et al. (2021) FMR1 and AKT/mTOR Signaling in Human Granulosa Cells: Functional Interaction and Impact on Ovarian Response DOI: 10.3390/jcm10173892. PMID 34501340
- Li D et al. (2021) lncRNA DDGC participates in premature ovarian insufficiency through regulating RAD51 and WT1 DOI: 10.1016/j.omtn.2021.10.015. PMID 34786213